Pathway: Glycolysis / Gluconeogenesis - Halomonas profundus
KEGG pathway hpro00010
Organism: Halomonas profundus (Prokaryotes > Bacteria > other Gammaproteobacteria > Halomonas)
Derived from the reference map by orthology, which does not show that the pathway is active here.
Class: Metabolism > Carbohydrate metabolism

Glycolysis is the process of converting glucose into pyruvate and generating small amounts of ATP (energy) and NADH (reducing power). It is a central pathway that produces important precursor metabolites: six-carbon compounds of glucose-6P and fructose-6P and three-carbon compounds of glycerone-P, glyceraldehyde-3P, glycerate-3P, phosphoenolpyruvate, and pyruvate. Acetyl-CoA, another important precursor metabolite, is produced by oxidative decarboxylation of pyruvate. When the enzyme genes of this pathway are examined in completely sequenced genomes, the reaction steps of three-carbon compounds from glycerone-P to pyruvate form a conserved core module, which is found in almost all organisms and which sometimes contains operon structures in bacterial genomes. Gluconeogenesis is a synthesis pathway of glucose from noncarbohydrate precursors. It is essentially a reversal of glycolysis with minor variations of alternative paths.

## Glycolysis (Embden-Meyerhof pathway), glucose => pyruvate (module M00001, complete in this genome)
1) alpha-D-Glucose => alpha-D-Glucose 6-phosphate. ATP + alpha-D-Glucose <=> ADP + alpha-D-Glucose 6-phosphate (R01786, EC 2.7.1.2). Catalysed by glucokinase: glk (LMS44_13590).
2) alpha-D-Glucose 6-phosphate <=> D-Fructose 6-phosphate (R13199, EC 5.3.1.9). Catalysed by glucose-6-phosphate isomerase: pgi (LMS44_08225), pgi (LMS44_13785).
3) D-Fructose 6-phosphate => D-Fructose 1,6-bisphosphate. ATP + D-Fructose 6-phosphate <=> ADP + D-Fructose 1,6-bisphosphate (R00756, EC 2.7.1.11). Catalysed by ATP-dependent phosphofructokinase / diphosphate-dependent phosphofructokinase: LMS44_10140.
4) D-Fructose 1,6-bisphosphate <=> Glycerone phosphate + D-Glyceraldehyde 3-phosphate (R01068, EC 4.1.2.13). Catalysed by fructose-bisphosphate aldolase, class II: fba (LMS44_00265); fructose-bisphosphate aldolase, class I: LMS44_19860.
5) Glycerone phosphate <=> D-Glyceraldehyde 3-phosphate. D-Glyceraldehyde 3-phosphate <=> Glycerone phosphate (R01015, EC 5.3.1.1). Catalysed by triosephosphate isomerase (TIM): tpiA (LMS44_01775).
6) D-Glyceraldehyde 3-phosphate <=> 3-Phospho-D-glyceroyl phosphate. D-Glyceraldehyde 3-phosphate + Orthophosphate + NAD+ <=> 3-Phospho-D-glyceroyl phosphate + NADH + H+ (R01061, EC 1.2.1.12). Catalysed by glyceraldehyde 3-phosphate dehydrogenase (phosphorylating): LMS44_12890, gap (LMS44_13750).
7) 3-Phospho-D-glyceroyl phosphate <=> 3-Phospho-D-glycerate. ATP + 3-Phospho-D-glycerate <=> ADP + 3-Phospho-D-glyceroyl phosphate (R01512, EC 2.7.2.3). Catalysed by phosphoglycerate kinase: LMS44_00270.
8) 3-Phospho-D-glycerate <=> 2-Phospho-D-glycerate. 2-Phospho-D-glycerate <=> 3-Phospho-D-glycerate (R01518, EC 5.4.2.11, 5.4.2.12). Catalysed by 2,3-bisphosphoglycerate-dependent phosphoglycerate mutase: LMS44_07875; 2,3-bisphosphoglycerate-independent phosphoglycerate mutase: gpmI (LMS44_00160).
9) 2-Phospho-D-glycerate <=> Phosphoenolpyruvate. 2-Phospho-D-glycerate <=> Phosphoenolpyruvate + H2O (R00658, EC 4.2.1.11). Catalysed by enolase 1/2/3: eno (LMS44_03500).
10) Phosphoenolpyruvate => Pyruvate. ATP + Pyruvate <=> ADP + Phosphoenolpyruvate (R00200, EC 2.7.1.40). Catalysed by pyruvate kinase: pyk (LMS44_13755), pyk (LMS44_17275).

## Pyruvate oxidation, pyruvate => acetyl-CoA (module M00307, complete in this genome)
1) Pyruvate + Thiamin diphosphate => 2-(alpha-Hydroxyethyl)thiamine diphosphate. Pyruvate + Thiamin diphosphate <=> 2-(alpha-Hydroxyethyl)thiamine diphosphate + CO2 (R00014, EC 1.2.4.1). Catalysed by pyruvate dehydrogenase E1 component: aceE (LMS44_17625).
2) 2-(alpha-Hydroxyethyl)thiamine diphosphate + Enzyme N6-(lipoyl)lysine <=> [Dihydrolipoyllysine-residue acetyltransferase] S-acetyldihydrolipoyllysine + Thiamin diphosphate (R03270, EC 1.2.4.1). Catalysed by pyruvate dehydrogenase E1 component: aceE.
3) [Dihydrolipoyllysine-residue acetyltransferase] S-acetyldihydrolipoyllysine <=> Acetyl-CoA + Enzyme N6-(dihydrolipoyl)lysine. Acetyl-CoA + Enzyme N6-(dihydrolipoyl)lysine <=> CoA + [Dihydrolipoyllysine-residue acetyltransferase] S-acetyldihydrolipoyllysine (R02569, EC 2.3.1.12). Catalysed by pyruvate dehydrogenase E2 component (dihydrolipoyllysine-residue acetyltransferase): aceF (LMS44_17620).
Alternative to steps 1-3: Pyruvate => Acetyl-CoA. Pyruvate + CoA + NAD+ <=> Acetyl-CoA + CO2 + NADH + H+ (R00209, EC 1.2.1.104). Catalysed by pyruvate dehydrogenase E1 component: aceE; dihydrolipoyl dehydrogenase: lpdA (LMS44_06390); pyruvate dehydrogenase E2 component (dihydrolipoyllysine-residue acetyltransferase): aceF.
4) Enzyme N6-(dihydrolipoyl)lysine <=> Enzyme N6-(lipoyl)lysine. Enzyme N6-(dihydrolipoyl)lysine + NAD+ <=> Enzyme N6-(lipoyl)lysine + NADH + H+ (R07618, EC 1.8.1.4). Catalysed by dihydrolipoyl dehydrogenase: lpdA.

## Further reactions
Oxaloacetate => Phosphoenolpyruvate. ATP + Oxaloacetate <=> ADP + Phosphoenolpyruvate + CO2 (R00341, EC 4.1.1.49). Catalysed by phosphoenolpyruvate carboxykinase (ATP): LMS44_07245.
alpha-D-Glucose <=> beta-D-Glucose (R01602, EC 5.1.3.3). Catalysed by aldose 1-epimerase: LMS44_19125.
beta-D-Glucose => beta-D-Glucose 6-phosphate. ATP + beta-D-Glucose <=> ADP + beta-D-Glucose 6-phosphate (R01600, EC 2.7.1.2). Catalysed by glucokinase: glk.
alpha-D-Glucose 6-phosphate <=> beta-D-Glucose 6-phosphate (R02739, EC 5.1.3.15, 5.3.1.9). Catalysed by glucose-6-phosphate 1-epimerase: LMS44_06510; glucose-6-phosphate isomerase: pgi.
alpha-D-Glucose 6-phosphate <=> beta-D-Fructose 6-phosphate (R02740, EC 5.3.1.9). Catalysed by glucose-6-phosphate isomerase: pgi.
D-Fructose 6-phosphate <=> D-Fructose 1,6-bisphosphate. Diphosphate + D-Fructose 6-phosphate <=> Orthophosphate + D-Fructose 1,6-bisphosphate (R00764, EC 2.7.1.90). Catalysed by ATP-dependent phosphofructokinase / diphosphate-dependent phosphofructokinase: LMS44_10140.
Pyruvate <=> Phosphoenolpyruvate. ATP + Pyruvate + H2O <=> AMP + Phosphoenolpyruvate + Orthophosphate (R00199, EC 2.7.9.2). Catalysed by pyruvate, water dikinase: ppsA (LMS44_12380).
Acetate => Acetyl-CoA. ATP + Acetate + CoA <=> AMP + Diphosphate + Acetyl-CoA (R00235, EC 6.2.1.1). Catalysed by acetyl-CoA synthetase: LMS44_14175, acs (LMS44_17585).
Acetaldehyde <=> Acetate. Acetaldehyde + NAD+ + H2O <=> Acetate + NADH + H+ (R00710, EC 1.2.1.3). Catalysed by aldehyde dehydrogenase (NAD+): LMS44_20275, LMS44_23515.
Acetaldehyde <=> Acetate. Acetaldehyde + NADP+ + H2O <=> Acetate + NADPH + H+ (R00711, EC 1.2.1.-). Catalysed by aldehyde dehydrogenase: LMS44_17125.
Ethanol <=> Acetaldehyde. Ethanol + NADP+ <=> Acetaldehyde + NADPH + H+ (R00746, EC 1.1.1.2). Catalysed by alcohol dehydrogenase (NADP+): LMS44_15775.
Ethanol <=> Acetaldehyde. Ethanol + NAD+ <=> Acetaldehyde + NADH + H+ (R00754, EC 1.1.1.1). Catalysed by S-(hydroxymethyl)glutathione dehydrogenase / alcohol dehydrogenase: LMS44_16615; alcohol dehydrogenase, propanol-preferring: adhP (LMS44_17120), LMS44_23615.
D-Glucose 1-phosphate <=> alpha-D-Glucose 6-phosphate (R00959, EC 5.4.2.2). Catalysed by phosphoglucomutase: pgm (LMS44_07670); phosphomannomutase / phosphoglucomutase: LMS44_02275.
Ethanol <=> Acetaldehyde. Ethanol + 2 Ferricytochrome c <=> 2 Ferrocytochrome c + Acetaldehyde + 2 H+ (R05198, EC 1.1.2.8). Catalysed by alcohol dehydrogenase (cytochrome c): LMS44_20805.

## Modules complete in this genome
Glycolysis, core module involving three-carbon compounds (M00002)
Glycolysis (Embden-Meyerhof pathway), glucose => pyruvate (M00001)
Pyruvate oxidation, pyruvate => acetyl-CoA (M00307)
